"development > unspecified;cell > motility > eukaryotes > basal bodies;cell > organisation;signalling > G-proteins;RNA > regulation of transcription > HDA;RNA > regulation of transcription
Chlamydomonas reinhardtii, MapMan bin assignment (MapMan 3, JGI v5.5)

Parent bin: "development > unspecified;cell > motility > eukaryotes > basal bodies;cell > organisation;signalling > G-proteins;RNA > regulation of transcription > HDA;RNA
Child terms with annotated genes: "development > unspecified;cell > motility > eukaryotes > basal bodies;cell > organisation;signalling > G-proteins;RNA > regulation of transcription > HDA;RNA > regulation of transcription > general transcription, TBP-binding protein;RNA (1)

"development > unspecified;cell > motility > eukaryotes > basal bodies;cell > organisation;signalling > G-proteins;RNA > regulation of transcription > HDA;RNA > regulation of transcription > general transcription, TBP-binding protein;RNA (1):
CHLRE_02g115250v5
